MapMan bin: Cell wall organisation > cell wall proteins > hydroxyproline-rich glycoprotein activities > extensin activities > extensin glycosylation > serine alpha-1,3-galactosyltransferase (SGT1)
Species: Arabidopsis thaliana
Database: MapMan bin assignment (MapMan store resource 532)
Identifier: 21.4.1.3.3.1
Parent bin: Cell wall organisation > cell wall proteins > hydroxyproline-rich glycoprotein activities > extensin activities > extensin glycosylation

Genes assigned to this bin (1):
- AT3G01720 (peptidyl serine alpha-galactosyltransferase)
